Organism: Mus musculus
Source: Rat Genome Database disease ontology annotations
Evidence codes: ISO sequence orthology

Genes annotated directly (2):
- Rhoa (ras homolog family member A): ISO PMID:17109064
- Camk2a (calcium/calmodulin-dependent protein kinase II alpha): ISO from ClinVar PMID:25741868

Disease: fetal alcohol syndrome
A fetal alcohol spectrum disorder that results in severe mental and physical defects which can develop in a child when the mother drinks alcohol during pregnancy. The presenting features include craniofacial dysmorphology (microcephaly, smooth philtrum, thin upper lip, small eye openings), pre- and postnatal growth deficiency, and central nervous system dysfunction.
Identifier: DOID:0050665
Parent terms: is a fetal alcohol spectrum disorder; is a syndrome
